Phytohormone action > abscisic acid > biosynthesis > neoxanthin biosynthesis cofactor (NXD1)
Trifolium pratense, MapMan bin assignment (PLAZA 5.0)

Identifier: 11.1.1.3
Parent bin: Phytohormone action > abscisic acid > biosynthesis

Genes assigned to this bin (1):
- TPR.G35001
